Xylene degradation - Methylovirgula sp. HY1
KEGG pathway mehy00622
Organism: Methylovirgula sp. HY1 (Prokaryotes > Bacteria > Alphaproteobacteria > Methylovirgula)
Genes are placed on KEGG's reference pathway by orthology. The organism may not use every step.
Only part of this genome's gene assignments is listed here.
Class: Metabolism > Xenobiotics biodegradation and metabolism

## Reactions
* 2-Hydroxy-5-methyl-cis,cis-muconate <=> 2-Oxo-5-methyl-cis-muconate (R05389, EC 5.3.2.6). Catalysed by 4-oxalocrotonate tautomerase: MHY1_00148.
